# Vesicle trafficking > clathrin coated vesicle (CCV) machinery > AP-3 Golgi to vacuole cargo adaptor complex > AP3B large beta subunit

Organism: Arabidopsis thaliana
Source: MapMan bin assignment (Mercator4 X4, Ensembl Plants 39)

Genes assigned to this bin (1):
- PAT2 (protein affected trafficking 2)

Identifier: 22.1.5.2
Parent bin: Vesicle trafficking > clathrin coated vesicle (CCV) machinery > AP-3 Golgi to vacuole cargo adaptor complex
